TRNA-queuosine biosynthesis in Pandoraea horticolens

Class: tRNA modification. Proteins placed by automatic annotation (unreviewed entries).

Member: preQ1 synthase (EC 1.7.1.13). Genes: queF (PHO31112_02102, A0A5E4UQ07)
  7-aminomethyl-7-carbaguanine + 2 NADP(+) = 7-cyano-7-carbaguanine + 2 NADPH + 3 H(+) [RHEA:13409]
Member: tRNA-guanosine(34) preQ1 transglycosylase (EC 2.4.2.29). Genes: tgt (PHO31112_04610, A0A5E4YNS8)
  7-aminomethyl-7-carbaguanine + guanosine(34) in tRNA = 7-aminomethyl-7-carbaguanosine(34) in tRNA + guanine [RHEA:24104]
Member: S-adenosylmethionine:tRNA ribosyltransferase-isomerase (EC 2.4.99.17). Genes: queA (PHO31112_04611, A0A5E4YLG0)
  7-aminomethyl-7-carbaguanosine(34) in tRNA + S-adenosyl-L-methionine = epoxyqueuosine(34) in tRNA + adenine + L-methionine + 2 H(+) [RHEA:32155]
Member: epoxyqueuosine reductase (EC 1.17.99.6). Genes: queG (PHO31112_01450, A0A5E4TIC5)
  epoxyqueuosine(34) in tRNA + AH2 = queuosine(34) in tRNA + A + H2O [RHEA:32159]
